Organism: Allorhodopirellula heiligendammensis. Proteins placed by automatic annotation (unreviewed entries).

Sub-pathway: L-homocysteine from S-adenosyl-L-homocysteine
Step 1 of 1: adenosylhomocysteinase (EC 3.13.2.1). Genes: ahcY (Poly21_06170, A0A5C6C551)
  S-adenosyl-L-homocysteine + H2O = L-homocysteine + adenosine [RHEA:21708]

Pathway: L-homocysteine biosynthesis (amino-acid biosynthesis) in Allorhodopirellula heiligendammensis.
